Biotin metabolism - Methanohalophilus portucalensis
KEGG pathway mpot00780
Organism: Methanohalophilus portucalensis (Prokaryotes > Archaea > Methanobacteriota > Methanohalophilus)
The steps and any description are KEGG's general ones. This genome's genes are matched to them by orthology.
Class: Metabolism > Metabolism of cofactors and vitamins

Biotin (vitamin H or vitamin B7) is the essential cofactor of biotin-dependent carboxylases, such as pyruvate carboxylase and acetyl-CoA carboxylase. Mammals cannot synthesize biotin, while in bacteria, fungi, and plants it is synthesized from pimelate thioester through different pathways. In E. coli and many organisms, pimelate thioester is derived from malonyl-ACP. The pathway starts with the methylation to malonyl-ACP methyl ester, followed by the fatty acid chain elongation cycle to form pimeloyl-ACP methyl ester, which is then demethylated to form pimeloyl-ACP. Pimeloyl-ACP is converted to biotin through the final four steps in the biotin bicyclic ring assembly, which are conserved among biotin-producing organisms. In B. subtilis, biotin is derived from pimeloyl-ACP formed by oxidative cleavage of long-chain acyl-ACPs. Some bacteria synthesize biotin from pimeloyl-CoA derived from pimelate. Biotin is covalently attached to biotin-dependent carboxylase by biotin protein ligase, also known as holocarboxylase synthase in mammals, to form an active holocarboxylase. After degradation of the biotinylated carboxylase into biocytin, it is further degraded by biotinidase to release free biotin, which is recycled in holocarboxylase synthesis. Biotin is catabolized by beta-oxidation of the valeric acid side chain or oxidation of sulfur in the heterocyclic ring.

Reactions:
- Biotin => Biotinyl-5'-AMP. ATP + Biotin <=> Diphosphate + Biotinyl-5'-AMP (R01074, EC 6.3.4.15). Catalysed by BirA family transcriptional regulator, biotin operon repressor / biotin---[acetyl-CoA-carboxylase] ligase: BKM01_08160.
- Biotinyl-5'-AMP => Holo-[carboxylase]. Biotinyl-5'-AMP + Apo-[carboxylase] <=> AMP + Holo-[carboxylase] (R05145, EC 6.3.4.15). Catalysed by BirA family transcriptional regulator, biotin operon repressor / biotin---[acetyl-CoA-carboxylase] ligase: BKM01_08160.
